L-methionine biosynthesis via de novo pathway in Metallosphaera cuprina Ar-4

Class: Amino-acid biosynthesis. Proteins placed by automatic annotation (unreviewed entries).

Sub-pathway: L-homoserine from L-aspartate
Step 1 of 3: aspartate kinase (EC 2.7.2.4). Genes: Mcup_0528 (F4G0L6)
  L-aspartate + ATP = 4-phospho-L-aspartate + ADP [RHEA:23776]

Not placed at a step:
Other members. Genes: metE (Mcup_0061, F4FXX3), Mcup_0284 (F4FZ83)
